evm_27.TU.AmTr_v1.0_scaffold00038.113 targets
Amborella trichopoda, PlantRegMap

Method: promoter scan with the factor's binding motif, no further support

Genes with the motif in their promoter (154):
evm_27.TU.AmTr_v1.0_scaffold00002.575, evm_27.TU.AmTr_v1.0_scaffold00015.49, evm_27.TU.AmTr_v1.0_scaffold00002.484, evm_27.TU.AmTr_v1.0_scaffold00008.220, evm_27.TU.AmTr_v1.0_scaffold00002.604, evm_27.TU.AmTr_v1.0_scaffold00034.3, evm_27.TU.AmTr_v1.0_scaffold00018.163, evm_27.TU.AmTr_v1.0_scaffold00001.437, evm_27.TU.AmTr_v1.0_scaffold00106.123, evm_27.TU.AmTr_v1.0_scaffold00049.23, evm_27.TU.AmTr_v1.0_scaffold00348.1, evm_27.TU.AmTr_v1.0_scaffold00092.142, evm_27.TU.AmTr_v1.0_scaffold00057.53, evm_27.TU.AmTr_v1.0_scaffold00028.97, evm_27.TU.AmTr_v1.0_scaffold00048.10, evm_27.TU.AmTr_v1.0_scaffold00015.16, evm_27.TU.AmTr_v1.0_scaffold00146.51, evm_27.TU.AmTr_v1.0_scaffold05603.1, evm_27.TU.AmTr_v1.0_scaffold00059.59, evm_27.TU.AmTr_v1.0_scaffold00059.23, evm_27.TU.AmTr_v1.0_scaffold00025.43, evm_27.TU.AmTr_v1.0_scaffold00098.51, evm_27.TU.AmTr_v1.0_scaffold00036.70, evm_27.TU.AmTr_v1.0_scaffold00151.4, evm_27.TU.AmTr_v1.0_scaffold00014.44,
evm_27.TU.AmTr_v1.0_scaffold00070.6, evm_27.TU.AmTr_v1.0_scaffold00046.142, evm_27.TU.AmTr_v1.0_scaffold00004.207, evm_27.TU.AmTr_v1.0_scaffold00111.120, evm_27.TU.AmTr_v1.0_scaffold00119.83, evm_27.TU.AmTr_v1.0_scaffold00118.2, evm_27.TU.AmTr_v1.0_scaffold00066.174, evm_27.TU.AmTr_v1.0_scaffold00017.162, evm_27.TU.AmTr_v1.0_scaffold00676.1, evm_27.TU.AmTr_v1.0_scaffold00011.103, evm_27.TU.AmTr_v1.0_scaffold00004.87, evm_27.TU.AmTr_v1.0_scaffold00102.77, evm_27.TU.AmTr_v1.0_scaffold00042.56, evm_27.TU.AmTr_v1.0_scaffold00022.182, evm_27.TU.AmTr_v1.0_scaffold00137.29, evm_27.TU.AmTr_v1.0_scaffold00147.45, evm_27.TU.AmTr_v1.0_scaffold00037.35, evm_27.TU.AmTr_v1.0_scaffold00079.62, evm_27.TU.AmTr_v1.0_scaffold00041.188, evm_27.TU.AmTr_v1.0_scaffold00005.22, evm_27.TU.AmTr_v1.0_scaffold00180.2, evm_27.TU.AmTr_v1.0_scaffold00180.14, evm_27.TU.AmTr_v1.0_scaffold00143.11, evm_27.TU.AmTr_v1.0_scaffold00040.220, evm_27.TU.AmTr_v1.0_scaffold00001.449,
evm_27.TU.AmTr_v1.0_scaffold00009.117, evm_27.TU.AmTr_v1.0_scaffold00087.18, evm_27.TU.AmTr_v1.0_scaffold00068.155, evm_27.TU.AmTr_v1.0_scaffold00162.31, evm_27.TU.AmTr_v1.0_scaffold00030.111, evm_27.TU.AmTr_v1.0_scaffold00240.3, evm_27.TU.AmTr_v1.0_scaffold00090.107, evm_27.TU.AmTr_v1.0_scaffold00013.174, evm_27.TU.AmTr_v1.0_scaffold00014.52, evm_27.TU.AmTr_v1.0_scaffold00071.205, evm_27.TU.AmTr_v1.0_scaffold00011.221, evm_27.TU.AmTr_v1.0_scaffold00083.46, evm_27.TU.AmTr_v1.0_scaffold00053.48, evm_27.TU.AmTr_v1.0_scaffold00240.1, evm_27.TU.AmTr_v1.0_scaffold00101.97, evm_27.TU.AmTr_v1.0_scaffold00018.32, evm_27.TU.AmTr_v1.0_scaffold00074.24, evm_27.TU.AmTr_v1.0_scaffold00043.2, evm_27.TU.AmTr_v1.0_scaffold00019.320, evm_27.TU.AmTr_v1.0_scaffold00040.186, evm_27.TU.AmTr_v1.0_scaffold00005.137, evm_27.TU.AmTr_v1.0_scaffold00007.190, evm_27.TU.AmTr_v1.0_scaffold00028.87, evm_27.TU.AmTr_v1.0_scaffold00158.14, evm_27.TU.AmTr_v1.0_scaffold00045.135,
evm_27.TU.AmTr_v1.0_scaffold00020.57, evm_27.TU.AmTr_v1.0_scaffold00088.154, evm_27.TU.AmTr_v1.0_scaffold00018.153, evm_27.TU.AmTr_v1.0_scaffold00020.114, evm_27.TU.AmTr_v1.0_scaffold00006.240, evm_27.TU.AmTr_v1.0_scaffold00017.131, evm_27.TU.AmTr_v1.0_scaffold00160.31, evm_27.TU.AmTr_v1.0_scaffold00054.1, evm_27.TU.AmTr_v1.0_scaffold00061.133, evm_27.TU.AmTr_v1.0_scaffold00032.200, evm_27.TU.AmTr_v1.0_scaffold00012.204, evm_27.TU.AmTr_v1.0_scaffold00019.55, evm_27.TU.AmTr_v1.0_scaffold00023.51, evm_27.TU.AmTr_v1.0_scaffold00045.316, evm_27.TU.AmTr_v1.0_scaffold00009.363, evm_27.TU.AmTr_v1.0_scaffold00075.37, evm_27.TU.AmTr_v1.0_scaffold00001.438, evm_27.TU.AmTr_v1.0_scaffold00065.193, evm_27.TU.AmTr_v1.0_scaffold00131.27, evm_27.TU.AmTr_v1.0_scaffold00178.3, evm_27.TU.AmTr_v1.0_scaffold00028.96, evm_27.TU.AmTr_v1.0_scaffold00135.16, evm_27.TU.AmTr_v1.0_scaffold00041.231, evm_27.TU.AmTr_v1.0_scaffold00059.205, evm_27.TU.AmTr_v1.0_scaffold00013.252,
evm_27.TU.AmTr_v1.0_scaffold00048.70, evm_27.TU.AmTr_v1.0_scaffold00001.490, evm_27.TU.AmTr_v1.0_scaffold00001.425, evm_27.TU.AmTr_v1.0_scaffold00270.2, evm_27.TU.AmTr_v1.0_scaffold00030.41, evm_27.TU.AmTr_v1.0_scaffold00038.244, evm_27.TU.AmTr_v1.0_scaffold00059.142, evm_27.TU.AmTr_v1.0_scaffold00058.241, evm_27.TU.AmTr_v1.0_scaffold00049.71, evm_27.TU.AmTr_v1.0_scaffold00007.46, evm_27.TU.AmTr_v1.0_scaffold00012.350, evm_27.TU.AmTr_v1.0_scaffold00037.50, evm_27.TU.AmTr_v1.0_scaffold00084.35, evm_27.TU.AmTr_v1.0_scaffold00024.9, evm_27.TU.AmTr_v1.0_scaffold00062.173, evm_27.TU.AmTr_v1.0_scaffold00003.235, evm_27.TU.AmTr_v1.0_scaffold00058.87, evm_27.TU.AmTr_v1.0_scaffold00180.29, evm_27.TU.AmTr_v1.0_scaffold00022.22, evm_27.TU.AmTr_v1.0_scaffold00004.36, evm_27.TU.AmTr_v1.0_scaffold00097.53, evm_27.TU.AmTr_v1.0_scaffold00155.38, evm_27.TU.AmTr_v1.0_scaffold00112.2, evm_27.TU.AmTr_v1.0_scaffold00016.232, evm_27.TU.AmTr_v1.0_scaffold00028.99,
evm_27.TU.AmTr_v1.0_scaffold00040.107, evm_27.TU.AmTr_v1.0_scaffold00074.35, evm_27.TU.AmTr_v1.0_scaffold00061.129, evm_27.TU.AmTr_v1.0_scaffold00006.84, evm_27.TU.AmTr_v1.0_scaffold00025.245, evm_27.TU.AmTr_v1.0_scaffold00009.81, evm_27.TU.AmTr_v1.0_scaffold00037.52, evm_27.TU.AmTr_v1.0_scaffold00014.53, evm_27.TU.AmTr_v1.0_scaffold00031.86, evm_27.TU.AmTr_v1.0_scaffold00028.94, evm_27.TU.AmTr_v1.0_scaffold00069.17, evm_27.TU.AmTr_v1.0_scaffold00177.17, evm_27.TU.AmTr_v1.0_scaffold00012.48, evm_27.TU.AmTr_v1.0_scaffold00018.6, evm_27.TU.AmTr_v1.0_scaffold00029.17, evm_27.TU.AmTr_v1.0_scaffold00004.255, evm_27.TU.AmTr_v1.0_scaffold00001.92, evm_27.TU.AmTr_v1.0_scaffold00061.182, evm_27.TU.AmTr_v1.0_scaffold00019.17, evm_27.TU.AmTr_v1.0_scaffold00061.130, evm_27.TU.AmTr_v1.0_scaffold00019.359, evm_27.TU.AmTr_v1.0_scaffold00049.155, evm_27.TU.AmTr_v1.0_scaffold00014.100, evm_27.TU.AmTr_v1.0_scaffold00041.166, evm_27.TU.AmTr_v1.0_scaffold00075.43,
evm_27.TU.AmTr_v1.0_scaffold00079.16, evm_27.TU.AmTr_v1.0_scaffold00021.67, evm_27.TU.AmTr_v1.0_scaffold00005.223, evm_27.TU.AmTr_v1.0_scaffold00019.345
